Path2Models BMID000000141691: Lysine degradation
Organism: Rickettsia peacockii (strain Rustic)
2 reactions and 2 genes.
The model assigns no subsystems; reactions are grouped by the KEGG pathway of their KEGG reaction, so a group may be only a fragment of its pathway. Arrows are two-way because the pipeline did not curate directions.

1. 2-Oxoadipate:lipoamde 2-oxidoreductase(decarboxylating and acceptor-succinylating), EC 1.2.4.2
   2 H(+) + 2-oxoadipate(2-) + Enzyme N6-(lipoyl)lysine ⇌ CO(2) + [Dihydrolipoyllysine-residue succinyltransferase] S-glutaryldihydrolipoyllysine  (intracellular)
   Genes: RPR_02085
   KEGG R01940

2. Glutaryl-CoA:dihydrolipoamide S-succinyltransferase, EC 2.3.1.61
   dihydrolipoylprotein + glutaryl-CoA(5-) ⇌ CoA + [Dihydrolipoyllysine-residue succinyltransferase] S-glutaryldihydrolipoyllysine  (intracellular)
   Genes: RPR_02090
   KEGG R02571

Genes: RPR_02085, RPR_02090